Organism: Corynebacterium variabile. Proteins placed by automatic annotation (unreviewed entries).

Member: pyridoxal 5'-phosphate synthase (glutamine hydrolyzing) (EC 4.3.3.6). Genes: pdxS (CVAR292_00844, A0A0X2NLB4)
  aldehydo-D-ribose 5-phosphate + D-glyceraldehyde 3-phosphate + L-glutamine = pyridoxal 5'-phosphate + L-glutamate + phosphate + 3 H2O + H(+) [RHEA:31507]
Member: pyridoxal 5'-phosphate synthase (glutamine hydrolyzing) (EC 4.3.3.6); glutaminase (EC 3.5.1.2). Genes: pdxT (CVAR292_00846, A0A0X2NLA7)
  aldehydo-D-ribose 5-phosphate + D-glyceraldehyde 3-phosphate + L-glutamine = pyridoxal 5'-phosphate + L-glutamate + phosphate + 3 H2O + H(+) [RHEA:31507]
  L-glutamine + H2O = L-glutamate + NH4(+) [RHEA:15889]

Pathway: pyridoxal 5'-phosphate biosynthesis (cofactor biosynthesis) in Corynebacterium variabile.
